MapMan bin: Protein biosynthesis > ribosome biogenesis > rRNA biosynthesis > post-transcriptional rRNA modification > methylation > C/D small nucleolar ribonucleoprotein (snoRNP) rRNA methylation complex > snoRNP scaffold component Nop56
Species: Populus trichocarpa
Database: MapMan bin assignment (PLAZA 5.0)
Identifier: 17.1.1.2.1.5.2
Parent bin: Protein biosynthesis > ribosome biogenesis > rRNA biosynthesis > post-transcriptional rRNA modification > methylation > C/D small nucleolar ribonucleoprotein (snoRNP) rRNA methylation complex

Genes assigned to this bin (2):
- LOC7454542 (nucleolar protein 56)
- LOC7454698 (nucleolar protein 56)
